Photosynthesis > carbon dioxide-bicarbonate interconversion > beta-type carbonic anhydrase
Avicennia marina, MapMan bin assignment (PLAZA 5.0)

Identifier: 1.5.2
Parent bin: Photosynthesis > carbon dioxide-bicarbonate interconversion

Genes assigned to this bin (4):
MSTRG.13373 MSTRG.594 MSTRG.16614 MSTRG.2395
